Pentose phosphate pathway in Flaviramulus basaltis DSM 18180
Subsystem of EMBL GEMs Flaviramulus basaltis DSM 18180, a genome-scale metabolic model of Flaviramulus basaltis DSM 18180. It holds 11 reactions and 12 genes.
The model file names no subsystems; reactions are grouped by the subsystem or pathway that their identifiers have in BiGG, VMH, KEGG or MetaCyc, so a group may be only a fragment of its pathway.

reaction | equation | compartment | EC | gene rule | PMID
EDA: 2-dehydro-3-deoxy-phosphogluconate aldolase | 2-Dehydro-3-deoxy-D-gluconate 6-phosphate -> Glyceraldehyde 3-phosphate + Pyruvate | cytosol | 4.1.2.55 | WP_072402164.1 | -
TALA: Transaldolase | Glyceraldehyde 3-phosphate + Sedoheptulose 7-phosphate <-> D-Erythrose 4-phosphate + D-Fructose 6-phosphate | cytosol | 2.2.1.2 | WP_072399812.1 | -
FBA3: Sedoheptulose 1,7-bisphosphate D-glyceraldehyde-3-phosphate-lyase | Sedoheptulose 1,7-bisphosphate <-> Dihydroxyacetone phosphate + D-Erythrose 4-phosphate | cytosol | 4.1.2.13 | WP_072402903.1 | -
TKT2: Transketolase | D-Erythrose 4-phosphate + D-Xylulose 5-phosphate <-> D-Fructose 6-phosphate + Glyceraldehyde 3-phosphate | cytosol | 2.2.1.1 | WP_072399814.1 or (WP_072399979.1 and WP_072399981.1) | -
TKT1: Transketolase | Alpha-D-Ribose 5-phosphate + D-Xylulose 5-phosphate <-> Glyceraldehyde 3-phosphate + Sedoheptulose 7-phosphate | cytosol | 2.2.1.1 | WP_072399814.1 or (WP_072399979.1 and WP_072399981.1) | -
PFK_3: Phosphofructokinase (s7p) | ATP + Sedoheptulose 7-phosphate -> ADP + H+ + Sedoheptulose 1,7-bisphosphate | cytosol | 2.7.1.11 | WP_072401346.1 or WP_072403558.1 | -
G6PBDH: Beta-D-Glucose-6-phosphate NADP+ 1-oxoreductase | Nicotinamide adenine dinucleotide phosphate + Beta D glucose 6 phosphate -> 6-phospho-D-glucono-1,5-lactone + H+ + Nicotinamide adenine dinucleotide phosphate - reduced | cytosol | 1.1.1.49 | - | -
PGL: 6-phosphogluconolactonase | 6-phospho-D-glucono-1,5-lactone + H2O -> 6-Phospho-D-gluconate + H+ | cytosol | 3.1.1.31 | WP_072400084.1 | -
GND: Phosphogluconate dehydrogenase | 6-Phospho-D-gluconate + Nicotinamide adenine dinucleotide phosphate -> CO2 + Nicotinamide adenine dinucleotide phosphate - reduced + D-Ribulose 5-phosphate | cytosol | 1.1.1.44 | WP_072402472.1 | -
RPE: Ribulose 5-phosphate 3-epimerase | D-Ribulose 5-phosphate <-> D-Xylulose 5-phosphate | cytosol | 5.1.3.1 | WP_072402888.1 | -
RPI: Ribose-5-phosphate isomerase | Alpha-D-Ribose 5-phosphate <-> D-Ribulose 5-phosphate | cytosol | 5.3.1.6 | WP_072400429.1 | -

Genes: WP_072402164.1, WP_072402903.1, WP_072402472.1, WP_072401346.1, WP_072403558.1, WP_072400084.1, WP_072402888.1, WP_072400429.1, WP_072399812.1, WP_072399814.1, WP_072399979.1, WP_072399981.1